Organism: Citrus clementina
Source: MapMan bin assignment (PLAZA 5.0)

Genes assigned to this bin (6):
- LOC18032314 (receptor-like cytosolic serine/threonine-protein kinase RBK2)
- LOC18037226 (receptor-like cytosolic serine/threonine-protein kinase RBK1)
- LOC18040188 (receptor-like cytosolic serine/threonine-protein kinase RBK2)
- LOC18049833 (receptor-like cytosolic serine/threonine-protein kinase RBK2)
- LOC18054612 (probable receptor-like serine/threonine-protein kinase At5g57670)
- LOC18056003 (probable receptor-like serine/threonine-protein kinase At5g57670)

MapMan bin: Multi-process regulation > Rop-GTPase regulatory system > GTPase interactive protein kinase (RBK/RRK)
Identifier: 27.4.7
Parent bin: Multi-process regulation > Rop-GTPase regulatory system
